A KEGG organism pathway
Organism: Cottoperca gobio (Eukaryotes > Animals > Fishes > other Teleostei)
The steps and any description are KEGG's general ones. This genome's genes are matched to them by orthology.

Reaction sequence 1
Step 1: beta-D-Glucose 6-phosphate => D-Glucono-1,5-lactone 6-phosphate. beta-D-Glucose 6-phosphate + NADP+ <=> D-Glucono-1,5-lactone 6-phosphate + NADPH + H+ (R02736, EC 1.1.1.363, 1.1.1.49). Catalysed by glucose-6-phosphate 1-dehydrogenase: 115010629, 115010712; hexose-6-phosphate dehydrogenase: h6pd (115008689). Alternatively: beta-D-Glucose 6-phosphate + NAD+ <=> D-Glucono-1,5-lactone 6-phosphate + NADH + H+ (R10907, EC 1.1.1.363). Catalysed by glucose-6-phosphate 1-dehydrogenase: 115010629, 115010712.
Step 2: D-Glucono-1,5-lactone 6-phosphate => 6-Phospho-D-gluconate. D-Glucono-1,5-lactone 6-phosphate + H2O <=> 6-Phospho-D-gluconate (R02035, EC 3.1.1.31). Catalysed by 6-phosphogluconolactonase: pgls (115011701); hexose-6-phosphate dehydrogenase: h6pd.
Step 3: 6-Phospho-D-gluconate => D-Ribulose 5-phosphate. 6-Phospho-D-gluconate + NADP+ <=> D-Ribulose 5-phosphate + CO2 + NADPH + H+ (R01528, EC 1.1.1.44). Catalysed by 6-phosphogluconate dehydrogenase: pgd (115010734). Alternatively: 6-Phospho-D-gluconate + NAD+ <=> D-Ribulose 5-phosphate + CO2 + NADH + H+ (R10221, EC 1.1.1.343). Catalysed by 6-phosphogluconate dehydrogenase: pgd.
Step 4: D-Ribulose 5-phosphate <=> D-Xylulose 5-phosphate (R01529, EC 5.1.3.1). Catalysed by ribulose-phosphate 3-epimerase: rpe (115026303).
Step 5: From the product of step 3: D-Ribulose 5-phosphate <=> D-Ribose 5-phosphate. D-Ribose 5-phosphate <=> D-Ribulose 5-phosphate (R01056, EC 5.3.1.6). Catalysed by ribose 5-phosphate isomerase A: rpia (115027839).
Step 6: D-Ribose 5-phosphate + D-Xylulose 5-phosphate <=> Sedoheptulose 7-phosphate + D-Glyceraldehyde 3-phosphate. Sedoheptulose 7-phosphate + D-Glyceraldehyde 3-phosphate <=> D-Ribose 5-phosphate + D-Xylulose 5-phosphate (R01641, EC 2.2.1.1). Catalysed by transketolase: tkta (115007958), tktb (115011275).
Step 7: Sedoheptulose 7-phosphate + D-Glyceraldehyde 3-phosphate <=> D-Erythrose 4-phosphate + D-Fructose 6-phosphate (R08575, EC 2.2.1.2). Catalysed by transaldolase: taldo1 (115006416).
Step 8: D-Erythrose 4-phosphate + D-Xylulose 5-phosphate <=> D-Fructose 6-phosphate + D-Glyceraldehyde 3-phosphate. D-Fructose 6-phosphate + D-Glyceraldehyde 3-phosphate <=> D-Erythrose 4-phosphate + D-Xylulose 5-phosphate (R01067, EC 2.2.1.1). Catalysed by transketolase: tkta, tktb.
Step 9: D-Fructose 6-phosphate <=> alpha-D-Glucose 6-phosphate. alpha-D-Glucose 6-phosphate <=> D-Fructose 6-phosphate (R13199, EC 5.3.1.9). Catalysed by glucose-6-phosphate isomerase: gpib (115004850).
Step 10: alpha-D-Glucose 6-phosphate <=> beta-D-Glucose 6-phosphate (R02739, EC 5.3.1.9). Catalysed by glucose-6-phosphate isomerase: gpib.

Further reactions
D-Fructose 6-phosphate => D-Fructose 1,6-bisphosphate. ATP + D-Fructose 6-phosphate <=> ADP + D-Fructose 1,6-bisphosphate (R00756, EC 2.7.1.11). Catalysed by 6-phosphofructokinase 1: pfkmb (115008640), pfkma (115010453), 115022224, pfkpa (115025271), pfkla (115026239).
D-Fructose 1,6-bisphosphate <=> D-Glyceraldehyde 3-phosphate. D-Fructose 1,6-bisphosphate <=> Glycerone phosphate + D-Glyceraldehyde 3-phosphate (R01068, EC 4.1.2.13). Catalysed by fructose-bisphosphate aldolase, class I: aldob (115014960), aldoca (115017628), aldocb (115018859), aldoab (115024791).
D-Ribose 5-phosphate <=> 5-Phospho-alpha-D-ribose 1-diphosphate. ATP + D-Ribose 5-phosphate <=> AMP + 5-Phospho-alpha-D-ribose 1-diphosphate (R01049, EC 2.7.6.1). Catalysed by ribose-phosphate pyrophosphokinase: prps1b (115014927), 115020436.
D-Fructose 1,6-bisphosphate => D-Fructose 6-phosphate. D-Fructose 1,6-bisphosphate + H2O <=> D-Fructose 6-phosphate + Orthophosphate (R00762, EC 3.1.3.11). Catalysed by fructose-1,6-bisphosphatase I: fbp1a (115013904), fbp1b (115017155).
alpha-D-Glucose 6-phosphate <=> beta-D-Fructose 6-phosphate (R02740, EC 5.3.1.9). Catalysed by glucose-6-phosphate isomerase: gpib.
D-Gluconic acid => 6-Phospho-D-gluconate. ATP + D-Gluconic acid <=> ADP + 6-Phospho-D-gluconate (R01737, EC 2.7.1.12). Catalysed by gluconokinase: idnk (115013735).
D-Glycerate => 2-Phospho-D-glycerate. D-Glycerate + ATP <=> 2-Phospho-D-glycerate + ADP (R08572, EC 2.7.1.165). Catalysed by glycerate 2-kinase: glyctk (115007974).
D-Glucono-1,5-lactone => D-Gluconic acid. D-Glucono-1,5-lactone + H2O <=> D-Gluconic acid (R01519, EC 3.1.1.17). Catalysed by gluconolactonase: rgn (115005364).
D-Ribose <=> D-Ribose 5-phosphate. ATP + D-Ribose <=> ADP + D-Ribose 5-phosphate (R01051, EC 2.7.1.15). Catalysed by ribokinase: rbks (115027561).
alpha-D-Ribose 1-phosphate <=> D-Ribose 5-phosphate (R01057, EC 5.4.2.2, 5.4.2.7). Catalysed by phosphoglucomutase: pgm1 (115006556), 115022492; phosphoglucomutase / phosphopentomutase: pgm2 (115014965).
Sedoheptulose => Sedoheptulose 7-phosphate. ATP + Sedoheptulose <=> ADP + Sedoheptulose 7-phosphate (R01844, EC 2.7.1.14). Catalysed by sedoheptulokinase: shpk (115018995).
2-Deoxy-D-ribose 1-phosphate <=> 2-Deoxy-D-ribose 5-phosphate (R02749, EC 5.4.2.7). Catalysed by phosphoglucomutase / phosphopentomutase: pgm2.
2-Deoxy-D-ribose 5-phosphate <=> D-Glyceraldehyde 3-phosphate. 2-Deoxy-D-ribose 5-phosphate <=> D-Glyceraldehyde 3-phosphate + Acetaldehyde (R01066, EC 4.1.2.4). Catalysed by deoxyribose-phosphate aldolase: dera (115028382).
Deoxyribose <=> 2-Deoxy-D-ribose 5-phosphate. 2-Deoxy-D-ribose 5-phosphate + ADP <=> Deoxyribose + ATP (R02750, EC 2.7.1.15). Catalysed by ribokinase: rbks.

The pathway described above: Pentose phosphate pathway - Cottoperca gobio
KEGG pathway cgob00030
Class: Metabolism > Carbohydrate metabolism

The pentose phosphate pathway is a process of glucose turnover that produces NADPH as reducing equivalents and pentoses as essential parts of nucleotides. There are two different phases in the pathway. One is irreversible oxidative phase in which glucose-6P is converted to ribulose-5P by oxidative decarboxylation, and NADPH is generated. The other is reversible non-oxidative phase in which phosphorylated sugars are interconverted to generate xylulose-5P, ribulose-5P, and ribose-5P. Phosphoribosyl pyrophosphate (PRPP) formed from ribose-5P is an activated compound used in the biosynthesis of histidine and purine/pyrimidine nucleotides. This pathway map also shows the Entner-Doudoroff pathway where 6-P-gluconate is dehydrated and then cleaved into pyruvate and glyceraldehyde-3P.

Modules complete in this genome
Pentose phosphate pathway (Pentose phosphate cycle) (M00004)
PRPP biosynthesis, ribose-5P => PRPP (M00005)
Pentose phosphate pathway, oxidative phase, glucose-6P => ribulose-5P (M00006)
Pentose phosphate pathway, non-oxidative phase, fructose-6P => ribose-5P (M00007)
